Glycolate biosynthesis in Sphingomonas oligophenolica

Class: Organic acid metabolism. Proteins placed by automatic annotation (unreviewed entries).

Sub-pathway: glycolate from 2-phosphoglycolate
Step 1 of 1: phosphoglycolate phosphatase (EC 3.1.3.18). Genes: EAH84_10035 (A0A502CHH0)
  2-phosphoglycolate + H2O = glycolate + phosphate [RHEA:14369]
